# Pyrimidine metabolism - Oceanidesulfovibrio marinus
KEGG pathway dms00240
Organism: Oceanidesulfovibrio marinus (Prokaryotes > Bacteria > Thermodesulfobacteriota > Oceanidesulfovibrio)
The steps and any description are KEGG's general ones. This genome's genes are matched to them by orthology.
Class: Metabolism > Nucleotide metabolism

[Pyrimidine ribonucleotide biosynthesis, UMP => UDP/UTP,CDP/CTP (module M00052, complete in this genome)]
Step 1: UMP <=> UDP. ATP + UMP <=> ADP + UDP (R00158, EC 2.7.4.22). Catalysed by uridylate kinase: E8L03_09530.
Step 2: UDP <=> UTP. ATP + UDP <=> ADP + UTP (R00156, EC 2.7.4.6). Catalysed by nucleoside-diphosphate kinase: E8L03_06135.
Step 3: UTP => CTP. ATP + UTP + Ammonia <=> ADP + Orthophosphate + CTP (R00571, EC 6.3.4.2). Catalysed by CTP synthase: E8L03_03405. Alternatively: ATP + UTP + L-Glutamine + H2O <=> ADP + Orthophosphate + CTP + L-Glutamate (R00573, EC 6.3.4.2). Catalysed by CTP synthase: E8L03_03405.
Step 4: CTP <=> CDP. ATP + CDP <=> ADP + CTP (R00570, EC 2.7.4.6). Catalysed by nucleoside-diphosphate kinase: E8L03_06135.

[De novo pyrimidine biosynthesis, glutamine (+ PRPP) => UMP (module M00051, partly present)]
Step 1: L-Glutamine => Carbamoyl phosphate. 2 ATP + L-Glutamine + HCO3- + H2O <=> 2 ADP + Orthophosphate + L-Glutamate + Carbamoyl phosphate (R00575, EC 6.3.5.5). Catalysed by carbamoyl-phosphate synthase large subunit: carB (E8L03_16365); carbamoyl-phosphate synthase small subunit: carA (E8L03_12930).
Step 2: Carbamoyl phosphate => N-Carbamoyl-L-aspartate. Carbamoyl phosphate + L-Aspartate <=> Orthophosphate + N-Carbamoyl-L-aspartate (R01397, EC 2.1.3.2). Catalysed by aspartate carbamoyltransferase catalytic subunit: E8L03_14630.
Step 3: N-Carbamoyl-L-aspartate <=> (S)-Dihydroorotate. (S)-Dihydroorotate + H2O <=> N-Carbamoyl-L-aspartate (R01993, EC 3.5.2.3). Catalysed by dihydroorotase: E8L03_14625.
Step 4: (S)-Dihydroorotate <=> Orotate. (S)-Dihydroorotate + NAD+ <=> Orotate + H+ + NADH (R01869, EC 1.3.1.14). Catalysed by dihydroorotate dehydrogenase electron transfer subunit: E8L03_19435; dihydroorotate dehydrogenase (NAD+) catalytic subunit: E8L03_19430.
Step 5: Orotate + 5-Phospho-alpha-D-ribose 1-diphosphate <=> Orotidine 5'-phosphate. Orotidine 5'-phosphate + Diphosphate <=> Orotate + 5-Phospho-alpha-D-ribose 1-diphosphate (R01870, EC 2.4.2.10). Catalysed by orotate phosphoribosyltransferase: pyrE (E8L03_15180).
Step 6: Orotidine 5'-phosphate => UMP. Orotidine 5'-phosphate <=> UMP + CO2 (R00965, EC 4.1.1.23). Catalysed by orotidine-5'-phosphate decarboxylase: pyrF (E8L03_16210).

[Pyrimidine deoxyribonucleotide biosynthesis, UDP => dTTP (module M00938, partly present)]
Step 1: UDP => dUDP. dUDP + Thioredoxin disulfide + H2O <=> Thioredoxin + UDP (R02018, EC 1.17.4.1). Catalysed by ribonucleoside-diphosphate reductase alpha chain: E8L03_14410.
Step 2: dUDP <=> dUTP. ATP + dUDP <=> ADP + dUTP (R02331, EC 2.7.4.6). Catalysed by nucleoside-diphosphate kinase: E8L03_06135.
Step 3: dUTP => dUMP. dUTP + H2O <=> dUMP + Diphosphate (R02100, EC 3.6.1.23). Catalysed by dUTP diphosphatase: E8L03_06200.
Step 4: dUMP => dTMP. 5,10-Methylenetetrahydrofolate + dUMP + NADPH + H+ <=> Tetrahydrofolate + dTMP + NADP+ (R06613, EC 2.1.1.148). Catalysed by thymidylate synthase (FAD): E8L03_20745.
Step 5: dTMP => dTDP. ATP + dTMP <=> ADP + dTDP (R02094, EC 2.7.4.9). Catalysed by dTMP kinase: E8L03_05650.
Step 6: dTDP <=> dTTP. ATP + dTDP <=> ADP + dTTP (R02093, EC 2.7.4.6). Catalysed by nucleoside-diphosphate kinase: E8L03_06135.

[Deoxyribonucleotide biosynthesis, ADP/GDP/CDP/UDP => dATP/dGTP/dCTP/dUTP (module M00053, partly present)]
Step 1: ADP => dADP. dADP + Thioredoxin disulfide + H2O <=> Thioredoxin + ADP (R02017, EC 1.17.4.1). Catalysed by ribonucleoside-diphosphate reductase alpha chain: E8L03_14410.
Step 2: dADP => dATP. ATP + dADP <=> ADP + dATP (R01137, EC 2.7.4.6). Catalysed by nucleoside-diphosphate kinase: E8L03_06135.
Step 3: New starting compound: GDP => dGDP. dGDP + Thioredoxin disulfide + H2O <=> GDP + Thioredoxin (R02019, EC 1.17.4.1). Catalysed by ribonucleoside-diphosphate reductase alpha chain: E8L03_14410.
Step 4: dGDP => dGTP. ATP + dGDP <=> ADP + dGTP (R01857, EC 2.7.4.6). Catalysed by nucleoside-diphosphate kinase: E8L03_06135.
Step 5: New starting compound: CDP => dCDP. dCDP + Thioredoxin disulfide + H2O <=> Thioredoxin + CDP (R02024, EC 1.17.4.1). Catalysed by ribonucleoside-diphosphate reductase alpha chain: E8L03_14410.
Step 6: dCDP <=> dCTP. ATP + dCDP <=> ADP + dCTP (R02326, EC 2.7.4.6). Catalysed by nucleoside-diphosphate kinase: E8L03_06135.
Step 7: New starting compound: UDP => dUDP. Reaction R02018 (E8L03_14410), as in step 1 of module M00938.
Step 8: dUDP <=> dUTP. Reaction R02331 (E8L03_06135), as in step 2 of module M00938.

[Further reactions]
  Uracil <=> 5,6-Dihydrouracil. 5,6-Dihydrouracil + NAD+ <=> Uracil + NADH + H+ (R00977, EC 1.3.1.1). Catalysed by dihydropyrimidine dehydrogenase (NAD+) subunit PreA: preA (E8L03_05135).
  5,6-Dihydrouracil <=> 3-Ureidopropionate. 5,6-Dihydrouracil + H2O <=> 3-Ureidopropionate (R02269, EC 3.5.2.2). Catalysed by dihydropyrimidinase: hydA (E8L03_05115).
  Thymine <=> (R)-5,6-Dihydrothymine. (R)-5,6-Dihydrothymine + NAD+ <=> Thymine + NADH + H+ (R11026, EC 1.3.1.1). Catalysed by dihydropyrimidine dehydrogenase (NAD+) subunit PreA: preA.
  (R)-5,6-Dihydrothymine <=> (R)-3-Ureidoisobutyrate. (R)-5,6-Dihydrothymine + H2O <=> (R)-3-Ureidoisobutyrate (R03055, EC 3.5.2.2). Catalysed by dihydropyrimidinase: hydA.
  Uracil => UMP. UMP + Diphosphate <=> Uracil + 5-Phospho-alpha-D-ribose 1-diphosphate (R00966, EC 2.4.2.9). Catalysed by uracil phosphoribosyltransferase: upp (E8L03_02065); pyrimidine operon attenuation protein / uracil phosphoribosyltransferase: pyrR (E8L03_04160).
  UMP => Uridine. UMP + H2O <=> Uridine + Orthophosphate (R00963, EC 3.1.3.5). Catalysed by 5'/3'-nucleotidase: surE (E8L03_05640).
  dUMP => dUDP. ATP + dUMP <=> ADP + dUDP (R02098, EC 2.7.4.9). Catalysed by dTMP kinase: E8L03_05650.
  dUMP => Deoxyuridine. dUMP + H2O <=> Deoxyuridine + Orthophosphate (R02102, EC 3.1.3.5). Catalysed by 5'/3'-nucleotidase: surE.
  dTMP => Thymidine. dTMP + H2O <=> Thymidine + Orthophosphate (R01569, EC 3.1.3.5). Catalysed by 5'/3'-nucleotidase: surE.
  dTTP => dTMP. dTTP + H2O <=> dTMP + Diphosphate (R11323, EC 3.6.1.9, 3.6.1.-). Catalysed by nucleoside triphosphate diphosphatase: mazG (E8L03_06845); nucleoside triphosphate pyrophosphatase: maf (E8L03_17610).
  UTP => UMP. UTP + H2O <=> UMP + Diphosphate (R00662, EC 3.6.1.9, 3.6.1.-). Catalysed by nucleoside triphosphate diphosphatase: mazG; nucleoside triphosphate pyrophosphatase: maf.
  UTP => dUTP. UTP + Formate <=> dUTP + CO2 + H2O (R11635, EC 1.1.98.6). Catalysed by ribonucleoside-triphosphate reductase (formate): E8L03_12815, E8L03_16020.
  CTP => CMP. CTP + H2O <=> CMP + Diphosphate (R00515, EC 3.6.1.9, 3.6.1.-). Catalysed by nucleoside triphosphate diphosphatase: mazG; nucleoside triphosphate pyrophosphatase: maf.
  Cytosine => Uracil. Cytosine + H2O <=> Uracil + Ammonia (R00974, EC 3.5.4.1). Catalysed by cytosine/creatinine deaminase: codA (E8L03_05140).
  CMP => Cytidine. CMP + H2O <=> Cytidine + Orthophosphate (R00511, EC 3.1.3.5). Catalysed by 5'/3'-nucleotidase: surE.
  CMP <=> CDP. ATP + CMP <=> ADP + CDP (R00512, EC 2.7.4.25). Catalysed by CMP/dCMP kinase: cmk (E8L03_06850).
  dCMP => dUMP. dCMP + H2O <=> dUMP + Ammonia (R01663, EC 3.5.4.12). Catalysed by dCMP deaminase: E8L03_06625.
  dCMP => Deoxycytidine. dCMP + H2O <=> Deoxycytidine + Orthophosphate (R01664, EC 3.1.3.5). Catalysed by 5'/3'-nucleotidase: surE.
  dCMP <=> dCDP. ATP + dCMP <=> ADP + dCDP (R01665, EC 2.7.4.25). Catalysed by CMP/dCMP kinase: cmk.
  2'-Deoxy-5-hydroxymethylcytidine-5'-diphosphate => 2'-Deoxy-5-hydroxymethylcytidine-5'-triphosphate. 2'-Deoxy-5-hydroxymethylcytidine-5'-diphosphate + ATP <=> 2'-Deoxy-5-hydroxymethylcytidine-5'-triphosphate + ADP (R00139, EC 2.7.4.6). Catalysed by nucleoside-diphosphate kinase: E8L03_06135.
  CTP => dCTP. CTP + Formate <=> dCTP + CO2 + H2O (R11636, EC 1.1.98.6). Catalysed by ribonucleoside-triphosphate reductase (formate): E8L03_12815, E8L03_16020.
  5-Methylcytosine => Thymine. 5-Methylcytosine + H2O <=> Thymine + Ammonia (R01411, EC 3.5.4.1). Catalysed by cytosine/creatinine deaminase: codA.
  2',3'-Cyclic UMP => 3'-UMP. 2',3'-Cyclic UMP + H2O <=> 3'-UMP (R03538, EC 3.1.4.16). Catalysed by 2',3'-cyclic-nucleotide 2'-phosphodiesterase: E8L03_06905.
  3'-UMP => Uridine. 3'-UMP + H2O <=> Uridine + Orthophosphate (R01877, EC 3.1.3.6). Catalysed by 5'/3'-nucleotidase: surE.
  2',3'-Cyclic CMP => 3'-CMP. 2',3'-Cyclic CMP + H2O <=> 3'-CMP (R03929, EC 3.1.4.16). Catalysed by 2',3'-cyclic-nucleotide 2'-phosphodiesterase: E8L03_06905.
  3'-CMP => Cytidine. 3'-CMP + H2O <=> Cytidine + Orthophosphate (R02370, EC 3.1.3.6). Catalysed by 5'/3'-nucleotidase: surE.

[Compounds on the reference map, across all species]
UDP; DNA; RNA; CMP; CTP; L-Glutamine; UTP; Urea; beta-Alanine; UMP; Uracil; CDP; 5-Phospho-alpha-D-ribose 1-diphosphate; Carbamoyl phosphate; Thymine; Thymidine; 3-Oxopropanoate; dCMP; Orotate; Uridine; (S)-Dihydroorotate; dTDP; dTMP; dUMP; Cytosine; Malonate; 5,6-Dihydrouracil; N-Carbamoyl-L-aspartate; dCTP; dTTP; dUTP; Cytidine; Deoxyuridine; 2-Deoxy-D-ribose 1-phosphate; dCDP; Barbiturate; Deoxycytidine; 3',5'-Cyclic CMP; 3-Hydroxypropanoate; Orotidine 5'-phosphate; Pseudouridine 5'-phosphate; (R)-3-Amino-2-methylpropanoate; dUDP; 3'-UMP; Carbamate; Pseudouridine; Methylmalonate; 2',3'-Cyclic CMP; 2',3'-Cyclic UMP; 5-Methylcytosine; 3-Ureidopropionate; 5-Hydroxymethyldeoxycytidylate; 5-Methylbarbiturate; 3'-CMP; P1,P4-Bis(5'-uridyl) tetraphosphate; 2'-Deoxy-5-hydroxymethylcytidine-5'-diphosphate; 2'-Deoxy-5-hydroxymethylcytidine-5'-triphosphate; 3-Oxo-3-ureidopropanoate; (Z)-3-Ureidoacrylate peracid; (Z)-3-Peroxyaminoacrylate; Aminoacrylate; Ureidoacrylate; 3-Oxo-3-ureidoisobutyrate; (R)-5,6-Dihydrothymine; (R)-3-Ureidoisobutyrate; 3',5'-Cyclic UMP

[Modules complete in this genome]
  Pyrimidine ribonucleotide biosynthesis, UMP => UDP/UTP,CDP/CTP (M00052)

[Related pathways]
  Pentose phosphate pathway; Arginine biosynthesis; Alanine, aspartate and glutamate metabolism; Valine, leucine and isoleucine degradation; beta-Alanine metabolism
